# Lipid metabolism > glycerolipid biosynthesis > phosphatidate > endoplasmic reticulum phosphatidate biosynthesis > glycerol-3-phosphate acyltransferase (GPAT9)

Organism: Oryza sativa ssp. indica
Source: MapMan bin assignment (PLAZA 5.0)

Genes assigned to this bin (1):
- OsR498G0714487600.01

Identifier: 5.2.1.2.3
Parent bin: Lipid metabolism > glycerolipid biosynthesis > phosphatidate > endoplasmic reticulum phosphatidate biosynthesis
